Isopentenyl diphosphate biosynthesis via DXP pathway in Acetonema longum DSM 6540

Class: Isoprenoid biosynthesis. Proteins placed by automatic annotation (unreviewed entries).

Sub-pathway: isopentenyl diphosphate from 1-deoxy-D-xylulose 5-phosphate
Step 1 of 6: 1-deoxy-D-xylulose-5-phosphate reductoisomerase (EC 1.1.1.267). Genes: dxr (ALO_14277, F7NL83)
  2-C-methyl-D-erythritol 4-phosphate + NADP(+) = 1-deoxy-D-xylulose 5-phosphate + NADPH + H(+) [RHEA:13717]
Step 3 of 6: 4-(cytidine 5'-diphospho)-2-C-methyl-D-erythritol kinase (EC 2.7.1.148). Genes: ipk (ALO_09509, F7NIJ9)
  4-CDP-2-C-methyl-D-erythritol + ATP = 4-CDP-2-C-methyl-D-erythritol 2-phosphate + ADP + H(+) [RHEA:18437]
Step 4 of 6: 2-C-methyl-D-erythritol 2,4-cyclodiphosphate synthase (EC 4.6.1.12); 2-C-methyl-D-erythritol 4-phosphate cytidylyltransferase (EC 2.7.7.60). Genes: ispDF (ALO_16547, F7NMH9)
  4-CDP-2-C-methyl-D-erythritol 2-phosphate = 2-C-methyl-D-erythritol 2,4-cyclic diphosphate + CMP [RHEA:23864]
  2-C-methyl-D-erythritol 4-phosphate + CTP + H(+) = 4-CDP-2-C-methyl-D-erythritol + diphosphate [RHEA:13429]
Step 5 of 6: (E)-4-hydroxy-3-methylbut-2-enyl-diphosphate synthase (flavodoxin) (EC 1.17.7.3). Genes: ispG (ALO_14287, F7NL85)
  (2E)-4-hydroxy-3-methylbut-2-enyl diphosphate + oxidized [flavodoxin] + H2O + 2 H(+) = 2-C-methyl-D-erythritol 2,4-cyclic diphosphate + reduced [flavodoxin] [RHEA:43604]
Step 6 of 6: 4-hydroxy-3-methylbut-2-enyl diphosphate reductase (EC 1.17.7.4). Genes: ispH (ALO_05533, F7NGC3)
  isopentenyl diphosphate + 2 oxidized [2Fe-2S]-[ferredoxin] + H2O = (2E)-4-hydroxy-3-methylbut-2-enyl diphosphate + 2 reduced [2Fe-2S]-[ferredoxin] + 2 H(+) [RHEA:24488]
  dimethylallyl diphosphate + 2 oxidized [2Fe-2S]-[ferredoxin] + H2O = (2E)-4-hydroxy-3-methylbut-2-enyl diphosphate + 2 reduced [2Fe-2S]-[ferredoxin] + 2 H(+) [RHEA:24825]
